# Solute transport > channels > CorA family > metal cation transporter (CorA)

Organism: Lotus japonicus
Source: MapMan bin assignment (PLAZA 5.0)

Genes assigned to this bin (4):
Lj6g0001628, Lj6g0006873, LjContig00049g0028197, LjContig00141g0021144

Identifier: 24.3.3.2
Parent bin: Solute transport > channels > CorA family
